A KEGG organism pathway
Organism: Paraburkholderia terricola (Prokaryotes > Bacteria > Betaproteobacteria > Paraburkholderia)
Genes are placed on KEGG's reference pathway by orthology. The organism may not use every step.
Only part of this genome's gene assignments is listed here.

Genes
ligA (CUJ90_10540): NAD-dependent DNA ligase LigA [K01972; EC 6.5.1.2]
CUJ90_24615: DNA polymerase I [K02335; EC 2.7.7.7]
CUJ90_12580: DNA helicase II [K03657; EC 5.6.2.4]
CUJ90_13375: ATP-dependent DNA helicase [K03657; EC 5.6.2.4]
CUJ90_05540: excinuclease ABC subunit B [K03702]
mfd (CUJ90_07970): transcription-repair coupling factor [K03723; EC 5.6.2.4]
CUJ90_29990: ATP-dependent DNA helicase [K10844; EC 5.6.2.3]

Name of this pathway: Nucleotide excision repair - Paraburkholderia terricola
KEGG pathway pts03420
Class: Genetic Information Processing > Replication and repair
